GMP biosynthesis in Rathayibacter tritici

Class: Purine metabolism. Proteins placed by automatic annotation (unreviewed entries).

Sub-pathway: GMP from XMP (L-Gln route)
Step 1 of 1: GMP synthase (glutamine-hydrolyzing) (EC 6.3.5.2). Genes: guaA (A6122_0659, A0A169BUX8)
  XMP + L-glutamine + ATP + H2O = GMP + L-glutamate + AMP + diphosphate + 2 H(+) [RHEA:11680]
